Fatty acid degradation - Victivallales bacterium CCUG 44730
KEGG pathway vbc00071
Organism: Victivallales bacterium CCUG 44730 (Prokaryotes > Bacteria > Lentisphaerota > unclassified Victivallales)
Projected from a reference pathway through KEGG orthologs, so not all of it need apply to this organism.
Class: Metabolism > Lipid metabolism

Reactions
Acyl-carrier protein + Long-chain fatty acid <=> Long-chain acyl-[acyl-carrier protein]. ATP + Long-chain fatty acid + Acyl-carrier protein <=> AMP + Diphosphate + Long-chain acyl-[acyl-carrier protein] (R01406, EC 6.2.1.20). Catalysed by acyl-[acyl-carrier-protein]-phospholipid O-acyltransferase / long-chain-fatty-acid--[acyl-carrier-protein] ligase: C5Q97_10445.
Primary alcohol <=> Aldehyde. Primary alcohol + NAD+ <=> Aldehyde + NADH + H+ (R00623, EC 1.1.1.1). Catalysed by acetaldehyde dehydrogenase / alcohol dehydrogenase: C5Q97_20200.
Aldehyde <=> Fatty acid. Aldehyde + NAD+ + H2O <=> Fatty acid + NADH + H+ (R00631, EC 1.2.1.3). Catalysed by aldehyde dehydrogenase (NAD+): C5Q97_16295.
